RNA polymerase - Paraclostridium bifermentans
KEGG pathway pbif03020
Organism: Paraclostridium bifermentans (Prokaryotes > Bacteria > Clostridia > Paraclostridium)
Projected from a reference pathway through KEGG orthologs, so not all of it need apply to this organism.
Only part of this genome's gene assignments is listed here.
Class: Genetic Information Processing > Transcription

Genes
* KXZ80_00725: DNA-directed RNA polymerase subunit alpha [K03040; EC 2.7.7.6]
* KXZ80_00545: DNA-directed RNA polymerase subunit beta [K03043; EC 2.7.7.6]
* rpoC (KXZ80_00550): DNA-directed RNA polymerase subunit beta' [K03046; EC 2.7.7.6]
* rpoZ (KXZ80_12900): DNA-directed RNA polymerase subunit omega [K03060; EC 2.7.7.6]
